Pathway: Valine, leucine and isoleucine biosynthesis - Proteus columbae
KEGG pathway pcol00290
Organism: Proteus columbae (Prokaryotes > Bacteria > Enterobacteria > Proteus)
Genes are placed on KEGG's reference pathway by orthology. The organism may not use every step.
Only part of this genome's gene assignments is listed here.
Class: Metabolism > Amino acid metabolism

## Valine/isoleucine biosynthesis, pyruvate => valine / 2-oxobutanoate => isoleucine (module M00019, complete in this genome)
Step 1: Pyruvate => (S)-2-Acetolactate. (S)-2-Acetolactate + CO2 <=> 2 Pyruvate (R00226, EC 2.2.1.6). Catalysed by acetolactate synthase I/II/III large subunit: F1325_00890, ilvB (F1325_01915), alsS (F1325_10240); acetolactate synthase I/III small subunit: ilvN (F1325_01920); acetolactate synthase II small subunit: ilvM (F1325_00895).
Step 2: (S)-2-Acetolactate <=> 3-Hydroxy-3-methyl-2-oxobutanoic acid (R05071, EC 1.1.1.86). Catalysed by ketol-acid reductoisomerase: ilvC (F1325_00920).
Step 3: 3-Hydroxy-3-methyl-2-oxobutanoic acid <=> (R)-2,3-Dihydroxy-3-methylbutanoate. (R)-2,3-Dihydroxy-3-methylbutanoate + NADP+ <=> 3-Hydroxy-3-methyl-2-oxobutanoic acid + NADPH + H+ (R04440, EC 1.1.1.86). Catalysed by ketol-acid reductoisomerase: ilvC.
Alternative to steps 2-3: (S)-2-Acetolactate => (R)-2,3-Dihydroxy-3-methylbutanoate. (R)-2,3-Dihydroxy-3-methylbutanoate + NADP+ <=> (S)-2-Acetolactate + NADPH + H+ (R04439, EC 1.1.1.86). Catalysed by ketol-acid reductoisomerase: ilvC.
Step 4: (R)-2,3-Dihydroxy-3-methylbutanoate => 3-Methyl-2-oxobutanoic acid. (R)-2,3-Dihydroxy-3-methylbutanoate <=> 3-Methyl-2-oxobutanoic acid + H2O (R04441, EC 4.2.1.9). Catalysed by dihydroxy-acid dehydratase: ilvD (F1325_00905).
Step 5: 3-Methyl-2-oxobutanoic acid => L-Valine. L-Valine + 2-Oxoglutarate <=> 3-Methyl-2-oxobutanoic acid + L-Glutamate (R01214, EC 2.6.1.42). Catalysed by branched-chain amino acid aminotransferase: ilvE (F1325_00900).
Step 6: New starting compound: 2-Oxobutanoate => (S)-2-Aceto-2-hydroxybutanoate. Pyruvate + 2-Oxobutanoate <=> (S)-2-Aceto-2-hydroxybutanoate + CO2 (R08648, EC 2.2.1.6). Catalysed by acetolactate synthase I/II/III large subunit: F1325_00890, ilvB, alsS; acetolactate synthase I/III small subunit: ilvN; acetolactate synthase II small subunit: ilvM.
Step 7: (S)-2-Aceto-2-hydroxybutanoate <=> (R)-3-Hydroxy-3-methyl-2-oxopentanoate (R05069, EC 1.1.1.86). Catalysed by ketol-acid reductoisomerase: ilvC.
Step 8: (R)-3-Hydroxy-3-methyl-2-oxopentanoate <=> (R)-2,3-Dihydroxy-3-methylpentanoate. (R)-2,3-Dihydroxy-3-methylpentanoate + NADP+ <=> (R)-3-Hydroxy-3-methyl-2-oxopentanoate + NADPH + H+ (R05068, EC 1.1.1.86). Catalysed by ketol-acid reductoisomerase: ilvC.
Step 9: (R)-2,3-Dihydroxy-3-methylpentanoate => (S)-3-Methyl-2-oxopentanoic acid. (R)-2,3-Dihydroxy-3-methylpentanoate <=> (S)-3-Methyl-2-oxopentanoic acid + H2O (R05070, EC 4.2.1.9). Catalysed by dihydroxy-acid dehydratase: ilvD.
Step 10: (S)-3-Methyl-2-oxopentanoic acid => L-Isoleucine. L-Isoleucine + 2-Oxoglutarate <=> (S)-3-Methyl-2-oxopentanoic acid + L-Glutamate (R02199, EC 2.6.1.42). Catalysed by branched-chain amino acid aminotransferase: ilvE.

## Leucine biosynthesis, 2-oxoisovalerate => 2-oxoisocaproate (module M00432, complete in this genome)
Step 1: 3-Methyl-2-oxobutanoic acid + Acetyl-CoA => alpha-Isopropylmalate. alpha-Isopropylmalate + CoA <=> Acetyl-CoA + 3-Methyl-2-oxobutanoic acid + H2O (R01213, EC 2.3.3.13). Catalysed by 2-isopropylmalate synthase: leuA (F1325_13805).
Step 2: alpha-Isopropylmalate <=> (2R,3S)-3-Isopropylmalate. alpha-Isopropylmalate <=> 2-Isopropylmaleate + H2O (R03968, EC 4.2.1.33). Catalysed by 3-isopropylmalate/(R)-2-methylmalate dehydratase large subunit: leuC (F1325_13815); 3-isopropylmalate/(R)-2-methylmalate dehydratase small subunit: leuD (F1325_13820). Then: (2R,3S)-3-Isopropylmalate <=> 2-Isopropylmaleate + H2O (R04001, EC 4.2.1.33). Catalysed by 3-isopropylmalate/(R)-2-methylmalate dehydratase large subunit: leuC; 3-isopropylmalate/(R)-2-methylmalate dehydratase small subunit: leuD.
Step 3: (2R,3S)-3-Isopropylmalate => 4-Methyl-2-oxopentanoate. (2R,3S)-3-Isopropylmalate + NAD+ <=> (2S)-2-Isopropyl-3-oxosuccinate + NADH + H+ (R04426, EC 1.1.1.85). Catalysed by 3-isopropylmalate dehydrogenase: leuB (F1325_13810). Then: 4-Methyl-2-oxopentanoate + CO2 <=> (2S)-2-Isopropyl-3-oxosuccinate (R01652). Non-enzymatic.

## Isoleucine biosynthesis, pyruvate => 2-oxobutanoate (module M00535, partly present)
Step 1: Pyruvate => (R)-2-Methylmalate. Reaction R07399.
Step 2: (R)-2-Methylmalate => 2-Methylmaleate. (R)-2-Methylmalate <=> 2-Methylmaleate + H2O (R03896, EC 4.2.1.35). Catalysed by 3-isopropylmalate/(R)-2-methylmalate dehydratase large subunit: leuC; 3-isopropylmalate/(R)-2-methylmalate dehydratase small subunit: leuD.
Step 3: 2-Methylmaleate => D-erythro-3-Methylmalate. 2-Methylmaleate + H2O <=> D-erythro-3-Methylmalate (R03898, EC 4.2.1.35). Catalysed by 3-isopropylmalate/(R)-2-methylmalate dehydratase large subunit: leuC; 3-isopropylmalate/(R)-2-methylmalate dehydratase small subunit: leuD.
Step 4: D-erythro-3-Methylmalate => 2-Oxobutanoate. 2-Oxobutanoate + CO2 + NADH + H+ <=> D-erythro-3-Methylmalate + NAD+ (R00994, EC 1.1.1.85). Catalysed by 3-isopropylmalate dehydrogenase: leuB.

## Further reactions
L-Threonine => 2-Oxobutanoate. L-Threonine <=> 2-Oxobutanoate + Ammonia (R00996, EC 4.3.1.19). Catalysed by threonine dehydratase: ilvA (F1325_00910).
3-Methyl-2-oxobutanoic acid <=> L-Valine. L-Valine + Pyruvate <=> 3-Methyl-2-oxobutanoic acid + L-Alanine (R01215, EC 2.6.1.66). Catalysed by valine--pyruvate aminotransferase: F1325_17790; alanine-synthesizing transaminase: F1325_12425.
L-Leucine <=> 4-Methyl-2-oxopentanoate. L-Leucine + 2-Oxoglutarate <=> 4-Methyl-2-oxopentanoate + L-Glutamate (R01090, EC 2.6.1.42). Catalysed by branched-chain amino acid aminotransferase: ilvE.

## Modules complete in this genome
Valine/isoleucine biosynthesis, pyruvate => valine / 2-oxobutanoate => isoleucine (M00019)
Isoleucine biosynthesis, threonine => 2-oxobutanoate => isoleucine (M00570)
Leucine biosynthesis, 2-oxoisovalerate => 2-oxoisocaproate (M00432)
